Ascorbate and aldarate metabolism - Paracoccus yeei
KEGG pathway pye00053
Organism: Paracoccus yeei (Prokaryotes > Bacteria > Alphaproteobacteria > Paracoccus)
Projected from a reference pathway through KEGG orthologs, so not all of it need apply to this organism.
Class: Metabolism > Carbohydrate metabolism

[Reactions]
- UDP-glucose => UDP-glucuronate. UDP-glucose + H2O + 2 NAD+ <=> UDP-glucuronate + 2 NADH + 2 H+ (R00286, EC 1.1.1.22). Catalysed by UDPglucose 6-dehydrogenase: A6J80_09970, A6J80_22615.
- L-Gulonate <=> L-Gulono-1,4-lactone. L-Gulono-1,4-lactone + H2O <=> L-Gulonate (R02933, EC 3.1.1.17). Catalysed by gluconolactonase: A6J80_00945.
- L-Ribulose 5-phosphate <=> D-Xylulose 5-phosphate (R05850, EC 5.1.3.4). Catalysed by L-ribulose-5-phosphate 4-epimerase: araD (A6J80_02010).
- D-Glucuronolactone <=> D-Glucarate. D-Glucuronolactone + NAD+ + 2 H2O <=> D-Glucarate + NADH + H+ (R02957, EC 1.2.1.3). Catalysed by aldehyde dehydrogenase (NAD+): A6J80_12780, A6J80_10045.
- 2,5-Dioxopentanoate <=> 2-Oxoglutarate. 2,5-Dioxopentanoate + NADP+ + H2O <=> 2-Oxoglutarate + NADPH + H+ (R00264, EC 1.2.1.26, 1.2.1.3). Catalysed by aldehyde dehydrogenase (NAD+): A6J80_12780, A6J80_10045; 2,5-dioxopentanoate dehydrogenase: A6J80_09975.
- 2-Dehydro-3-deoxy-L-arabinonate <=> 2,5-Dioxopentanoate. 2-Dehydro-3-deoxy-L-arabinonate <=> 2,5-Dioxopentanoate + H2O (R02278, EC 4.2.1.43). Catalysed by 2-keto-3-deoxy-L-arabinonate dehydratase: A6J80_10095.
- L-Arabinonate <=> 2-Dehydro-3-deoxy-L-arabinonate. L-Arabinonate <=> 2-Dehydro-3-deoxy-L-arabinonate + H2O (R02522, EC 4.2.1.25). Catalysed by L-arabonate dehydrase: A6J80_10170.
